Glycolate biosynthesis in Candidatus Accumulibacter phosphatis

Class: Organic acid metabolism. Proteins placed by automatic annotation (unreviewed entries).

Sub-pathway: glycolate from 2-phosphoglycolate
Step 1 of 1: phosphoglycolate phosphatase (EC 3.1.3.18). Genes: ACCUM_0115 (A0A5S4F1E7)
  2-phosphoglycolate + H2O = glycolate + phosphate [RHEA:14369]
